Citrate cycle (TCA cycle) - Candidatus Nanopusillus acidilobi
KEGG pathway naa00020
Organism: Candidatus Nanopusillus acidilobi (Prokaryotes > Archaea > Nanobdellota > Nanopusillus)
The steps and any description are KEGG's general ones. This genome's genes are matched to them by orthology.
Only part of this genome's gene assignments is listed here.
Class: Metabolism > Carbohydrate metabolism

The citrate cycle (TCA cycle, Krebs cycle) is an important aerobic pathway for the final steps of the oxidation of carbohydrates and fatty acids. The cycle starts with acetyl-CoA, the activated form of acetate, derived from glycolysis and pyruvate oxidation for carbohydrates and from beta oxidation of fatty acids. The two-carbon acetyl group in acetyl-CoA is transferred to the four-carbon compound of oxaloacetate to form the six-carbon compound of citrate. In a series of reactions two carbons in citrate are oxidized to CO2 and the reaction pathway supplies NADH for use in the oxidative phosphorylation and other metabolic processes. The pathway also supplies important precursor metabolites including 2-oxoglutarate. At the end of the cycle the remaining four-carbon part is transformed back to oxaloacetate. According to the genome sequence data, many organisms seem to lack genes for the full cycle, but contain genes for specific segments.

Reactions:
2-Oxoglutarate <=> Succinyl-CoA. 2 Reduced ferredoxin + Succinyl-CoA + CO2 + 2 H+ <=> 2 Oxidized ferredoxin + 2-Oxoglutarate + CoA (R01197, EC 1.2.7.11, 1.2.7.3). Catalysed by 2-oxoglutarate/2-oxoacid ferredoxin oxidoreductase subunit alpha: Nps_01625; 2-oxoglutarate/2-oxoacid ferredoxin oxidoreductase subunit beta: Nps_01770.
Pyruvate <=> Acetyl-CoA. 2 Reduced ferredoxin + Acetyl-CoA + CO2 + 2 H+ <=> 2 Oxidized ferredoxin + Pyruvate + CoA (R01196, EC 1.2.7.11). Catalysed by 2-oxoglutarate/2-oxoacid ferredoxin oxidoreductase subunit alpha: Nps_01625; 2-oxoglutarate/2-oxoacid ferredoxin oxidoreductase subunit beta: Nps_01770.
